Organism: Phocaeicola sartorii. Proteins placed by automatic annotation (unreviewed entries).

Other members. Genes: C802_00015 (R9IE93)

Pathway: L-methionine biosynthesis via salvage pathway (amino-acid biosynthesis) in Phocaeicola sartorii.
